(R)-pantothenate biosynthesis in Mucilaginibacter gotjawali

Class: Cofactor biosynthesis. Proteins placed by automatic annotation (unreviewed entries).

Sub-pathway: (R)-pantoate from 3-methyl-2-oxobutanoate
Step 1 of 2: 3-methyl-2-oxobutanoate hydroxymethyltransferase (EC 2.1.2.11). Genes: panB (MgSA37_04092, A0A110B0N0)
  (6R)-5,10-methylene-5,6,7,8-tetrahydrofolate + 3-methyl-2-oxobutanoate + H2O = 2-dehydropantoate + (6S)-5,6,7,8-tetrahydrofolate [RHEA:11824]

Sub-pathway: beta-alanine from L-aspartate
Step 1 of 1: aspartate 1-decarboxylase (EC 4.1.1.11). Genes: panD (FHS11_001215, A0A839S9X6)
  L-aspartate + H(+) = beta-alanine + CO2 [RHEA:19497]

Sub-pathway: (R)-pantothenate from (R)-pantoate and beta-alanine
Step 1 of 1: pantoate--beta-alanine ligase (AMP-forming) (EC 6.3.2.1). Genes: panC (FHS11_003442, A0A839SIA5)
  (R)-pantoate + beta-alanine + ATP = (R)-pantothenate + AMP + diphosphate + H(+) [RHEA:10912]

Not placed at a step:
Other members. Genes: panB (FHS11_005088, A0A839SP61)
